MapMan bin: Cell division > meiotic recombination > meiotic crossover > class I interference-sensitive crossover pathway > PP4 phosphatase complex > regulatory component PP4R3
Species: Oryza sativa Japonica Group
Database: MapMan bin assignment (MapMan store resource 541)
Identifier: 13.3.5.1.11.3
Parent bin: Cell division > meiotic recombination > meiotic crossover > class I interference-sensitive crossover pathway > PP4 phosphatase complex

Genes assigned to this bin (2):
- LOC4326847 (uncharacterized LOC4326847)
- LOC4337863 (uncharacterized LOC4337863)
